Upstream protein: Slc2a1
Organism: Mus musculus (translated from human by orthology)
Modification: phosphorylation
Evidence: text mining, prediction, high-throughput screens or automatic expansion of pathway diagrams; not curated as such by hand; the effect may be indirect
Protein name: Solute carrier family 2, facilitated glucose transporter member 1

Proteins and sites reported downstream:
- Hdac2: Ser424 [Sparser; PMID 20388487]
- Jun: Ser73 [Sparser; PMID 28542209]
- Sirt1: Ser46 [Sparser; PMID 20102704]
- Src: Tyr418 [REACH; PMID 27931517]; Tyr424 [REACH; PMID 27931517]; Tyr529 [REACH; PMID 31598171]; Tyr535 [REACH; PMID 31598171]
- Stat1: Ser727 [REACH, Sparser; PMID 20504369, 34560245]